Organism: Neolecta irregularis DAH-3. Proteins placed by automatic annotation (unreviewed entries).

Other members. Genes: NEOLI_002995 (A0A1U7LHC7)

Pathway: fatty acid beta-oxidation (lipid metabolism) in Neolecta irregularis DAH-3.
